Tetrahydrofolate interconversion in Desulfurobacterium thermolithotrophum DSM 11699

Class: One-carbon metabolism. Proteins placed by automatic annotation (unreviewed entries).

Member: glycine hydroxymethyltransferase (EC 2.1.2.1). Genes: glyA (Dester_0839, F0S3Q7)
  (6R)-5,10-methylene-5,6,7,8-tetrahydrofolate + glycine + H2O = (6S)-5,6,7,8-tetrahydrofolate + L-serine [RHEA:15481]
Member: methylenetetrahydrofolate reductase (NADH) (EC 1.5.1.54); methylenetetrahydrofolate reductase [NAD(P)H] (EC 1.5.1.20). Genes: Dester_0889 (F0S3V7)
  (6S)-5-methyl-5,6,7,8-tetrahydrofolate + NAD(+) = (6R)-5,10-methylene-5,6,7,8-tetrahydrofolate + NADH + H(+) [RHEA:19821]
Member: methenyltetrahydrofolate cyclohydrolase (EC 3.5.4.9); methylenetetrahydrofolate dehydrogenase (NADP(+)) (EC 1.5.1.5). Genes: folD (Dester_0434, F0S2L6)
  (6R)-5,10-methenyltetrahydrofolate + H2O = (6R)-10-formyltetrahydrofolate + H(+) [RHEA:23700]
  (6R)-5,10-methylene-5,6,7,8-tetrahydrofolate + NADP(+) = (6R)-5,10-methenyltetrahydrofolate + NADPH [RHEA:22812]
